# Tyrosine metabolism - Novosphingobium rhizosphaerae
KEGG pathway nrz00350
Organism: Novosphingobium rhizosphaerae (Prokaryotes > Bacteria > Alphaproteobacteria > Novosphingobium)
Derived from the reference map by orthology, which does not show that the pathway is active here.
Only part of this genome's gene assignments is listed here.
Class: Metabolism > Amino acid metabolism

Reactions:
L-Tyrosine <=> 3-(4-Hydroxyphenyl)pyruvate. L-Tyrosine + 2-Oxoglutarate <=> 3-(4-Hydroxyphenyl)pyruvate + L-Glutamate (R00734, EC 2.6.1.9). Catalysed by histidinol-phosphate aminotransferase: hisC (R9J51_04470).
4-Maleylacetoacetate <=> 4-Fumarylacetoacetate (R03181, EC 5.2.1.2). Catalysed by maleylacetoacetate isomerase: maiA (R9J51_16670).
